Phenylalanine, tyrosine and tryptophan biosynthesis in Tsukamurella sputi
Subsystem of 2591848.3 (emmamglass/ProbioticsAndWomensHealth), a genome-scale metabolic model of Tsukamurella sputi. It holds 18 reactions and 30 genes.
The model file names no subsystems; reactions are grouped by the subsystem or pathway that their identifiers have in BiGG, VMH, KEGG or MetaCyc, so a group may be only a fragment of its pathway.
Gene identifiers with a prefix, such as tsm:ASU32_01400, appear to be sequence matches in KEGG and can belong to other species.

reaction | equation | compartment | EC | gene rule | PMID
L-Arogenate hydro-lyase (decarboxylating) | Pretyrosine + H+ => L-Phenylalanine + H2O + CO2 | cytosol | 4.2.1.51, 4.2.1.91 | tsm:ASU32_01400 or mmes:MMSR116_04655 or psea:WY02_02700 or kus:B9G99_07950 or sfo:Z042_09535 or bbay:A4V04_08065 or lne:FZC33_18180 | -
Dahpsyn-Rxn.N | H2O + Phosphoenolpyruvate + D-Erythrose4-phosphate => DAHP + Phosphate | cytosol | 2.5.1.54, 4.1.2.15 | sacg:FDZ84_20980 or tsm:ASU32_05815 or tsm:ASU32_14695 | -
3-Dehydroquinate-Synthase-Rxn.D | DAHP => 5-Dehydroquinate + Phosphate | cytosol | 4.2.3.4 | tsm:ASU32_14365 | -
3-DEHYDROQUINATE-DEHYDRATASE-RXN | 5-Dehydroquinate <=> H2O + 3-Dehydroshikimate | cytosol | 4.2.1.10 | tsm:ASU32_23430 | -
Shikimate 5-Dehydrogenase | Shikimate + NADP <=> 3-Dehydroshikimate + NADPH + H+ | cytosol | 1.1.1.25, 1.1.1.282 | ptp:RCA23_c30470 or tsm:ASU32_07420 or tsm:ASU32_10715 | -
ATP:shikimate 3-phosphotransferase | ATP + Shikimate <=> ADP + H+ + 3-phosphoshikimate | cytosol | 2.7.1.71 | tsm:ASU32_14370 | -
3-Phosphoshikimate 1-Carboxyvinyltransferase | 3-phosphoshikimate + Phosphoenolpyruvate => Phosphate + 5-O--1-Carboxyvinyl-3-phosphoshikimate | cytosol | 2.5.1.19 | tsm:ASU32_17580 | -
Chorismate Synthase | 5-O--1-Carboxyvinyl-3-phosphoshikimate => Phosphate + Chorismate | cytosol | 4.2.3.5 | tsm:ASU32_14375 | -
Chorismate Mutase | Chorismate => Prephenate | cytosol | 5.4.99.5 | tsm:ASU32_04795 | -
Prephenate Dehydratase | Prephenate + H+ => Phenylpyruvate + H2O + CO2 | cytosol | 4.2.1.51, 4.2.1.91 | tsm:ASU32_01400 or mmes:MMSR116_04655 or psea:WY02_02700 or kus:B9G99_07950 or sfo:Z042_09535 or bbay:A4V04_08065 or lne:FZC33_18180 | -
Prephenate Dehydrogenase | NAD + Prephenate => NADH + CO2 + p-hydroxyphenylpyruvate | cytosol | 1.3.1.12 | tsm:ASU32_22865 | -
ANS | L-Glutamine + Chorismate => Pyruvate + L-Glutamate + H+ + Anthranilate | cytosol | 4.1.3.27 | tsm:ASU32_11105 | -
ANPRT | Anthranilate + PRPP => N-5-phosphoribosyl-anthranilate + PPi + H+ | cytosol | 2.4.2.18 | tsm:ASU32_14790 or sat:SYN_02590 or daa:AKL17_1428 or hav:AT03_12115 | -
Pra Isomerase | N-5-phosphoribosyl-anthranilate <=> 1-(2-carboxyphenylamino)-1-deoxyribulose 5-phosphate | cytosol | 5.3.1.24 | tsm:ASU32_22450 | -
1-(2-Carboxyphenylamino)-1-deoxy-D-ribulose-5-phosphate | 1-(2-carboxyphenylamino)-1-deoxyribulose 5-phosphate + H+ => H2O + CO2 + Indoleglycerol phosphate | cytosol | 4.1.1.48 | tsm:ASU32_11115 | -
(1S,2R)-1-C-(Indol-3-Yl)Glycerol 3-Phosphate D-Glyceraldehyde-3-Phosphate-Lyase | Indoleglycerol phosphate <=> indol + Glyceraldehyde3-phosphate | cytosol | 4.1.2.8, 4.2.1.20 | tsm:ASU32_11155 or tsm:ASU32_11480 or tsm:ASU32_11160 | -
L-Serine hydro-lyase (adding indoleglycerol-phosphate) | L-Serine + indol => H2O + L-Tryptophan | cytosol | 4.2.1.122, 4.2.1.20 | tsm:ASU32_11155 or tsm:ASU32_11480 or tsm:ASU32_11160 | -
Chorismate Pyruvate-Lyase (Amino-Accepting; Anthranilate-Forming) | NH3 + Chorismate => H2O + Pyruvate + H+ + Anthranilate | cytosol | 4.1.3.27 | tsm:ASU32_11105 | -